A KEGG organism pathway
Organism: Cynoglossus semilaevis (tongue sole) (Eukaryotes > Animals > Fishes > other Teleostei)
Genes are placed on KEGG's reference pathway by orthology. The organism may not use every step.

## Interactions and regulation (reference wiring, genes placed by orthology)
Key: -> activation, -| inhibition, => induced expression, =| repressed expression, --- binding, -+- dissociation, ..> indirect effect, -/- lost interaction, ... state change.
tlr18 -> rac1a/103393020 [RAC1]/103397120 [RAC1]; the complex of myd88 + tollip
rac1a/103393020 [RAC1]/103397120 [RAC1] -> pik3cb group (pik3cb, pik3cd, pik3ca, pik3r1, pik3r2, pik3r3b, 103396148 [PIK3CA_B_D], 103394768 [PIK3R1_2_3], 103395817 [PIK3R1_2_3], 103398008 [PIK3R1_2_3])
pik3cb group -> akt3b group (akt3b, akt1, 103377652 [AKT], 103387066 [AKT], 103395035 [AKT]) (indirect effect)
akt3b group -> nfkb1/rela (indirect effect)
nfkb1/rela => tnfa; 103389940 [IL1B]/103396898 [IL1B]/103397875 [IL1B]; 103394639 [IL6]; il12a group (il12a, il12ba, il12bb, il12b2); cxcl8a/cxcl19/103391029 [IL8]; ccl36.1
myd88 -> fadd; the complex of irak1 + irak4
fadd -> casp8/103396239 [CASP8]
the complex of irak1 + irak4 -> traf6
traf6 -> map3k7; irf5
map3k7 -> ikbkb; map2k6/103392800 [MAP2K6]; map2k4b/map2k7/103392559 [MAP2K4] (phosphorylation)
ikbkb phosphorylates nfkbiab/103380734 [NFKBIA]
nfkbiab/103380734 [NFKBIA] -| nfkb1/rela
map2k4b/map2k7/103392559 [MAP2K4] phosphorylates mapk8b group (mapk8b, mapk8a, mapk10, mapk9)
mapk8b group phosphorylates fosab group (fosab, fosaa, jun, 103380805 [FOS], 103398819 [JUN])
fosab group => tnfa; 103389940 [IL1B]/103396898 [IL1B]/103397875 [IL1B]; 103394639 [IL6]; il12a group; cxcl8a/cxcl19/103391029 [IL8]; ccl36.1
map2k6/103392800 [MAP2K6] phosphorylates mapk12a group (mapk12a, mapk11, mapk12b, mapk14a, mapk13, mapk14b)
mapk12a group -> fosab group
irf5 => tnfa; 103389940 [IL1B]/103396898 [IL1B]/103397875 [IL1B]; 103394639 [IL6]; il12a group; cxcl8a/cxcl19/103391029 [IL8]; ccl36.1
myd88 -> traf6
tab1 --- tab2; map3k7
the complex of ikbkb + 103387400 [IKBKA]/103398848 [IKBKA] + ikbkg -> nfkb1
ripk1l -| traf6
map3k8 -| nfkb1
map3k8 phosphorylates map2k1/map2k2a
map2k1/map2k2a phosphorylates mapk3/103397828 [ERK]
mapk3/103397828 [ERK] -> fosab group
tlr9 -> myd88
myd88 -> irak1
tlr3 -> ticam1
ticam1 -> traf3; the complex of traf6 + ripk1l
the complex of traf6 + ripk1l -> map3k7
traf3 -> the complex of tbk1 + ikbke
the complex of tbk1 + ikbke -> irf7; irf3 (phosphorylation)
irf3 => 103397355 [CXCL10]; cxcl9
tlr7/103392044 [TLR8] --- myd88
irak4 --- traf6
irak4 -> irak1 (phosphorylation)
irak1 -> irf7 (phosphorylation)
traf6 -> irf7 (phosphorylation)
103387400 [IKBKA]/103398848 [IKBKA] phosphorylates irf7
crfb2 -> jak1; tyk2
tyk2 -> the complex of irf9 + stat2 + stat1a/103392403 [STAT1]
the complex of irf9 + stat2 + stat1a/103392403 [STAT1] => 103397355 [CXCL10]
jak1 -> the complex of irf9 + stat2 + stat1a/103392403 [STAT1]
stat1a/103392403 [STAT1] => cxcl9

## Genes
pik3cb (103378227): phosphatidylinositol 4,5-bisphosphate 3-kinase catalytic subunit beta isoform isoform X1 [K00922; EC 2.7.1.153]
pik3cd (103385041): phosphatidylinositol 4,5-bisphosphate 3-kinase catalytic subunit delta isoform [K00922; EC 2.7.1.153]
103396148: LOW QUALITY PROTEIN: phosphatidylinositol 4,5-bisphosphate 3-kinase catalytic subunit alpha isoform-like [K00922; EC 2.7.1.153]
pik3ca (103396566): phosphatidylinositol 4,5-bisphosphate 3-kinase catalytic subunit alpha isoform [K00922; EC 2.7.1.153]
ctsk (103388696): cathepsin K [K01371; EC 3.4.22.38]
fadd (103378588): FAS-associated death domain protein [K02373]
nfkb1 (103391096): nuclear factor NF-kappa-B p105 subunit [K02580]
pik3r1 (103390039): phosphatidylinositol 3-kinase regulatory subunit alpha isoform X1 [K02649]
103394768: phosphatidylinositol 3-kinase regulatory subunit gamma-like [K02649]
103395817: phosphatidylinositol 3-kinase regulatory subunit gamma-like isoform X1 [K02649]
pik3r2 (103395882): phosphatidylinositol 3-kinase regulatory subunit gamma-like [K02649]
103398008: phosphatidylinositol 3-kinase regulatory subunit alpha-like [K02649]
pik3r3b (103399010): phosphatidylinositol 3-kinase regulatory subunit gamma isoform X1 [K02649]
ripk1l (103396277): receptor-interacting serine/threonine-protein kinase 1 [K02861; EC 2.7.11.1]
tnfa (103394480): tumor necrosis factor-like [K03156]
traf3 (103382287): TNF receptor-associated factor 3 isoform X1 [K03174]
traf6 (103378810): TNF receptor-associated factor 6 [K03175; EC 2.3.2.27]
map2k1 (103380238): dual specificity mitogen-activated protein kinase kinase 1 [K04368; EC 2.7.12.2]
map2k2a (103376625): dual specificity mitogen-activated protein kinase kinase 2 [K04369; EC 2.7.12.2]
mapk3 (103393219): mitogen-activated protein kinase 1-like [K04371; EC 2.7.11.24]
103397828: LOW QUALITY PROTEIN: mitogen-activated protein kinase 1-like [K04371; EC 2.7.11.24]
fosab (103380804): proto-oncogene c-Fos-like [K04379]
103380805: proto-oncogene c-Fos-like [K04379]
fosaa (103399847): proto-oncogene c-Fos-like [K04379]
rac1a (103382358): ras-related C3 botulinum toxin substrate 1 [K04392]
103393020: ras-related C3 botulinum toxin substrate 1-like [K04392]
103397120: rho-related BTB domain-containing protein 1-like [K04392]
casp8 (103396237): caspase-8-like [K04398; EC 3.4.22.61]
103396239: caspase-8-like [K04398; EC 3.4.22.61]
tab1 (103383419): TAK1-binding protein 1 [K04403]
tab2 (103380596): TAK1-binding protein 2 [K04404]
map3k8 (103376862): mitogen-activated protein kinase kinase kinase 8 [K04415; EC 2.7.11.25]
map3k7 (103380691): mitogen-activated protein kinase kinase kinase 7 isoform X1 [K04427; EC 2.7.11.25]
map2k4b (103382416): dual specificity mitogen-activated protein kinase kinase 4 isoform X1 [K04430; EC 2.7.12.2]
103392559: dual specificity mitogen-activated protein kinase kinase 4-like [K04430; EC 2.7.12.2]
map2k7 (103383563): dual specificity mitogen-activated protein kinase kinase 7 isoform X2 [K04431; EC 2.7.12.2]
map2k6 (103382222): LOW QUALITY PROTEIN: dual specificity mitogen-activated protein kinase kinase 6-like [K04433; EC 2.7.12.2]
103392800: dual specificity mitogen-activated protein kinase kinase 6-like [K04433; EC 2.7.12.2]
mapk8b (103382123): mitogen-activated protein kinase 8 isoform X1 [K04440; EC 2.7.11.24]
mapk8a (103387363): mitogen-activated protein kinase 8-like isoform X1 [K04440; EC 2.7.11.24]
mapk10 (103390257): mitogen-activated protein kinase 10 isoform X1 [K04440; EC 2.7.11.24]
mapk9 (103391026): mitogen-activated protein kinase 9 [K04440; EC 2.7.11.24]
mapk12a (103380409): mitogen-activated protein kinase 12 [K04441; EC 2.7.11.24]
mapk11 (103382962): mitogen-activated protein kinase 11-like [K04441; EC 2.7.11.24]
mapk12b (103382963): mitogen-activated protein kinase 12-like [K04441; EC 2.7.11.24]
mapk14a (103384606): mitogen-activated protein kinase 14A-like isoform X1 [K04441; EC 2.7.11.24]
mapk13 (103384903): mitogen-activated protein kinase 13-like [K04441; EC 2.7.11.24]
mapk14b (103386138): mitogen-activated protein kinase 14A isoform X1 [K04441; EC 2.7.11.24]
jun (103376719): transcription factor AP-1 [K04448]
103398819: transcription factor AP-1-like isoform X2 [K04448]
103377652: RAC-beta serine/threonine-protein kinase isoform X1 [K04456; EC 2.7.11.1]
akt3b (103383890): LOW QUALITY PROTEIN: RAC-gamma serine/threonine-protein kinase-like [K04456; EC 2.7.11.1]
103387066: RAC-gamma serine/threonine-protein kinase-like isoform X1 [K04456; EC 2.7.11.1]
akt1 (103388143): RAC-alpha serine/threonine-protein kinase isoform X1 [K04456; EC 2.7.11.1]
103395035: RAC-beta serine/threonine-protein kinase-like [K04456; EC 2.7.11.1]
103387400: inhibitor of nuclear factor kappa-B kinase subunit alpha isoform X1 [K04467; EC 2.7.11.10]
103398848: inhibitor of nuclear factor kappa-B kinase subunit alpha-like [K04467; EC 2.7.11.10]
103389940: interleukin-1 beta-like [K04519]
103396898: interleukin-1 beta-like [K04519]
103397875: uncharacterized protein LOC103397875 [K04519]
irf9 (103377158): interferon regulatory factor 9 [K04693]
myd88 (103377208): myeloid differentiation primary response protein MyD88 [K04729]
irak1 (103384394): interleukin-1 receptor-associated kinase 1 [K04730; EC 2.7.11.1]
irak4 (103380353): interleukin-1 receptor-associated kinase 4 [K04733; EC 2.7.11.1]
nfkbiab (103377625): NF-kappa-B inhibitor alpha [K04734]
103380734: NF-kappa-B inhibitor alpha-like [K04734]
rela (103385629): putative transcription factor p65 homolog [K04735]
crfb2 (103392359): interferon alpha/beta receptor 2-like [K05131]
bpifcl (103384504): lipopolysaccharide-binding protein-like [K05399]
tlr3 (103384329): toll-like receptor 3 [K05401]
tollip (103379023): toll-interacting protein [K05402]
tlr7 (103392029): toll-like receptor 7 [K05404]
103394639: interleukin-6-like [K05405]
il12a (103378499): interleukin-12 subunit alpha-like [K05406]
ccl36.1 (103385749): eotaxin-like [K05408]
tbk1 (103382474): serine/threonine-protein kinase TBK1 [K05410; EC 2.7.11.10]
irf3 (103382011): interferon regulatory factor 3-like [K05411]
cxcl9 (107989358): C-X-C motif chemokine 9 [K05416]
il12ba (103391417): interleukin-12 subunit beta [K05425]
il12bb (103395539): interleukin-12 subunit beta-like [K05425]
il12b2 (103397823): interleukin-12 subunit beta-like [K05425]
ticam1 (103395975): TIR domain-containing adapter molecule 1-like [K05842]
ikbkb (103397763): inhibitor of nuclear factor kappa-B kinase subunit beta isoform X1 [K07209; EC 2.7.11.10]
ikbkg (103384713): NF-kappa-B essential modulator isoform X1 [K07210]
ikbke (103386082): inhibitor of nuclear factor kappa-B kinase subunit epsilon [K07211; EC 2.7.11.10]
irf5 (103382593): interferon regulatory factor 5 isoform X1 [K09446]
irf7 (103380393): interferon regulatory factor 7 [K09447]
cxcl8a (103383721): permeability factor 2-like precursor [K10030]
cxcl19 (103388563): interleukin-8-like [K10030]
103391029: C-X-C motif chemokine 10-like [K10030]
tlr18 (103388693): toll-like receptor 2 type-1 [K10159]
tlr9 (103384672): toll-like receptor 9 [K10161]
103392044: toll-like receptor 8 [K10170]
jak1 (103395542): tyrosine-protein kinase JAK1 [K11217; EC 2.7.10.2]
tyk2 (103392581): non-receptor tyrosine-protein kinase TYK2 [K11219; EC 2.7.10.2]
stat1a (103389515): signal transducer and activator of transcription 1-alpha/beta isoform X2 [K11220]
103392403: LOW QUALITY PROTEIN: signal transducer and activator of transcription 1-like [K11220]
stat2 (103385958): LOW QUALITY PROTEIN: signal transducer and activator of transcription 1-alpha/beta [K11221]
103397355: C-X-C motif chemokine 10-like [K12671]

Name of this pathway: Toll-like receptor signaling pathway - Cynoglossus semilaevis (tongue sole)
KEGG pathway csem04620
Class: Organismal Systems > Immune system
